L-threonine degradation via oxydo-reductase pathway in Rhizobium album

Class: Amino-acid degradation. Proteins placed by automatic annotation (unreviewed entries).

Sub-pathway: glycine from L-threonine
Step 1 of 2: L-threonine 3-dehydrogenase (EC 1.1.1.103). Genes: tdh (DEM27_32015, A0A2U2DG76)
  L-threonine + NAD(+) = (2S)-2-amino-3-oxobutanoate + NADH + H(+) [RHEA:13161]
Step 2 of 2: glycine C-acetyltransferase (EC 2.3.1.29). Genes: kbl (DEM27_32020, A0A2U2DG83)
  glycine + acetyl-CoA = (2S)-2-amino-3-oxobutanoate + CoA [RHEA:20736]
